# DNA damage response > homologous recombination repair (HR) > BRCC DNA-damage response complex > component BRCC45

Organism: Spirodela polyrhiza
Source: MapMan bin assignment (PLAZA 5.0)

Genes assigned to this bin (1):
- Spipo16G0020200

Identifier: 14.3.2.3
Parent bin: DNA damage response > homologous recombination repair (HR) > BRCC DNA-damage response complex
